A KEGG organism pathway
Organism: Poecilia mexicana (shortfin molly) (Eukaryotes > Animals > Fishes > other Teleostei)
Projected from a reference pathway through KEGG orthologs, so not all of it need apply to this organism.

Interactions and regulation (reference wiring, genes placed by orthology):
- trh activates trhrb group (trhrb, trhra, trhr2, 106916907 [TRHR]).
- trhrb group activates gnb1b group (gnb1b, wdr86, gnb2, gnb3b, gnb3a, gnb4, gnb5b, gnb5a, gng2, gng3, gng4, gng5, gng7, gng8, gng10, gng12b, gng12a, gng13b, gngt1, gngt2b, 106912436 [GNAQ], 106924508 [GNAQ], 106903351 [GNA11], 106924511 [GNA14], 106903353 [GNA15], 106930495 [GNA15], 106917560 [GNG5], 106924536 [GNG5], 106930214 [GNG5], 106933362 [GNG5], 106930936 [GNG12], 106907075 [GNG13]).
- gnb1b group activates plcb2 group (plcb2, plcb1l, plcb4b, plcb3, 106904663 [PLCB]).
- nppa activates 106912723 [NPR1]/106912820 [NPR1].
- 106912723 [NPR1]/106912820 [NPR1] activates 3',5'-Cyclic GMP.
- 3',5'-Cyclic GMP activates prkg2 group (prkg2, prkg3, 106906174 [PRKG1], 106915466 [PRKG1], 106929127 [PRKG1]).
- Urodilatin activates 106912723 [NPR1]/106912820 [NPR1].
- ghrh activates ghrhrl.
- ghrhrl activates gnas group (gnas, gnb1b, wdr86, gnb2, gnb3b, gnb3a, gnb4, gnb5b, gnb5a, gng2, gng3, gng4, gng5, gng7, gng8, gng10, gng12b, gng12a, gng13b, gngt1, gngt2b, 106903417 [GNAS], 106917560 [GNG5], 106924536 [GNG5], 106930214 [GNG5], 106933362 [GNG5], 106930936 [GNG12], 106907075 [GNG13]).
- gnas group activates adcy2b group (adcy2b, adcy2a, adcy3a, adcy3b, adcy5, adcy7, adcy8, adcy9b, adcy9a, 106914433 [ADCY1], 106925933 [ADCY1], 106906069 [ADCY6], 106910254 [ADCY6], 106914961 [ADCY6], 106905188 [ADCY8], 106910104 [ADCY8], 106922027 [ADCY9]).
- adcy2b group activates 3',5'-Cyclic AMP.
- 3',5'-Cyclic AMP activates prkacaa group (prkacaa, prkacab, prkacba, prkacbb, 106930009 [PKA]).
- sst5/sst1.1/106929772 [SST] activates sstr2a group (sstr2a, sstr3b, sstr3a, sstr5, 106907345 [SSTR2], 106932498 [SSTR2], 106918435 [SSTR5]).
- sstr2a group activates gnai2b group (gnai2b, gnai3, gnai1, gnao1b, gnb1b, wdr86, gnb2, gnb3b, gnb3a, gnb4, gnb5b, gnb5a, gng2, gng3, gng4, gng5, gng7, gng8, gng10, gng12b, gng12a, gng13b, gngt1, gngt2b, 106918490 [GNAI], 106926353 [GNAI], 106908774 [GNAO], 106917560 [GNG5], 106924536 [GNG5], 106930214 [GNG5], 106933362 [GNG5], 106930936 [GNG12], 106907075 [GNG13]).
- gnai2b group inhibits adcy2b group.
- gnrh3/gnrh2 activates gnrhr4 group (gnrhr4, 106904084 [GNRHR], 106916690 [GNRHR], 106932704 [GNRHR]).
- gnrhr4 group activates gnb1b group and gnas group.
- crhb group (crhb, ucn1, ucn3l, 106933605 [UCN2_3]) activates crhr1/crhr2/106917294 [CRHR1].
- crhr1/crhr2/106917294 [CRHR1] activates gnb1b group, gnai2b group and gnas group.
- nppal/nppc activates npr2/106928563 [NPR2].
- npr2/106928563 [NPR2] activates 3',5'-Cyclic GMP.
- L-Noradrenaline/L-Adrenaline activates adra1aa group (adra1aa, adra1b, adra1d, 106931624 [ADRA1A], 106922321 [ADRA1B]), adra2a group (adra2a, adra2b, adra2db, adra2c, 106914135 [ADRA2A], 106905564 [ADRA2C], 106924559 [ADRA2C]) and adrb1 group (adrb1, adrb2a, adrb3a, 106917163 [ADRB2]).
- adrb1 group activates gnas group and gnai2b group.
- adra2a group activates gnai2b group.
- adra1aa group activates gnb1b group.
- hcrt activates hcrtr2.
- hcrtr2 activates gnb1b group and gnas group.
- prlh2 activates prlhr2a group (prlhr2a, prlh2r, prlhr2b, 106934030 [PRLHR]).
- prlhr2a group activates gnb1b group and gnai2b group.
- agt activates agtr1b and agtr2.
- agtr2 activates gnai2b group.
- gnai2b group activates nos1.
- agtr1b activates gnb1b group.
- hamp/106919804 [HAMP] inhibits slc40a1/106910073 [SLC40A1].
- Dopamine activates drd1b group (drd1b, drd5a, 106914215 [DRD1], 106921771 [DRD1], 106907776 [DRD5], 106933025 [DRD5]), drd2l group (drd2l, drd2a, drd3, drd4b, drd4-rs) and the complex of drd1b/106914215 [DRD1]/106921771 [DRD1] + drd2l/drd2a.
- drd2l group activates gnai2b group.
- drd1b group activates gnas group.
- drd1b/106914215 [DRD1]/106921771 [DRD1] activates gnb1b group.
- drd1b/106914215 [DRD1]/106921771 [DRD1] binds drd2l/drd2a.
- pmchl/pmch activates mchr1a/mchr2b.
- mchr1a/mchr2b activates gnb1b group and gnai2b group.
- 106930088 [OXT] activates oxtra/106923747 [OXTR].
- oxtra/106923747 [OXTR] activates gnb1b group.
- avp activates avpr1aa/106922698 [AVPR1A] and avpr2l group (avpr2l, avpr2aa, avpr2b.1, 106931996 [AVPR2], 106932960 [AVPR2]).
- avpr2l group activates gnb1b group.
- avpr1aa/106922698 [AVPR1A] activates gnas group.
- igf3/igf1/igf2b activates igf1ra/106920161 [IGF1R].
- igf1ra/106920161 [IGF1R] activates irs2b group (irs2b, irs4b, 106904791 [IRS1], 106934130 [IRS1], 106906991 [IRS2]).
- irs2b group activates pik3cd group (pik3cd, pik3ca, pik3cb, pik3r2, pik3r3b, pik3r1, 106906548 [PIK3CA_B_D], 106920607 [PIK3CA_B_D], 106907915 [PIK3R1_2_3], 106919021 [PIK3R1_2_3], 106928883 [PIK3R1_2_3]).
- ins/insb activates insra/insrb.
- insra/insrb activates irs2b group.
- gcgb/106907446 [GCG] activates gcgra/gcgrb/106903590 [GCGR].
- gcgra/gcgrb/106903590 [GCGR] activates gnas group and gnb1b group.
- pdyn group (pdyn, pnocb, pnoca, 106913229 [PENK]) activates oprd1a group (oprd1a, oprd1b, oprk1, oprm1, 106927687 [OPRM1], 106922533 [OPRL1]).
- oprd1a group activates gnb1b group and gnai2b group.
- fshb group (fshb, tshba, cga, 106925136 [TSHB]) activates tshr/106922491 [TSHR].
- tshr/106922491 [TSHR] activates gnas group and gnb1b group.
- gh1/smtla activates ghra/crfa4/ghrb.
- ghra/crfa4/ghrb activates jak2a/jak2b.
- jak2a/jak2b activates stat5a/106927210 [STAT5B].
- beta-Endorphin activates oprd1a group.
- 106929592 [IAPP] activates calcr/ramp2/106911151 [RAMP3].
- calcr/ramp2/106911151 [RAMP3] activates gnas group.
- epoa activates epor.
- epor activates jak2a/jak2b.
- ghsra activates gnas group and gnb1b group.
- cga activates fshr.
- fshr activates gnas group.
- 3',5'-Cyclic AMP activates rapgef3.
- lhb/cga activates lhcgr/106933034 [LHCGR].
- lhcgr/106933034 [LHCGR] activates gnas group and gnb1b group.
- alpha-Melanotropin/beta-Melanotropin/gamma-Melanotropin activates mc1r group (mc1r, mc2r, mc4r, 106925898 [MC5R]).
- mc1r group activates gnas group, gnai2b group and gnb1b group.
- Corticotropin activates mc1r group.
- cckb/106905855 [CCK]/106931522 [CCK] activates cckbra/cckbrb/cckar.
- cckbra/cckbrb/cckar activates gnb1b group and gna13b group (gna13b, gnb1b, wdr86, gnb2, gnb3b, gnb3a, gnb4, gnb5b, gnb5a, gng2, gng3, gng4, gng5, gng7, gng8, gng10, gng12b, gng12a, gng13b, gngt1, gngt2b, 106928955 [GNA13], 106917560 [GNG5], 106924536 [GNG5], 106930214 [GNG5], 106933362 [GNG5], 106930936 [GNG12], 106907075 [GNG13]).
- gna13b group activates rhoab group (rhoab, 106905410 [RHOA], 106918068 [RHOA], 106925151 [RHOA], 106926573 [RHOA], 106931696 [RHOA], 106931768 [RHOA]).
- gucy2cb/gucy2ca activates 3',5'-Cyclic GMP.
- prl2/prl activates prlra.
- prlra activates jak2a/jak2b.
- jak2a/jak2b activates stat3 group (stat3, stat5a, 106904928 [STAT3], 106927210 [STAT5B]).
- Triiodothyronine activates thrb/106911422 [THRA]/106913185 [THRA].
- vip activates ghrhra group (ghrhra, vipr1b, ghrhrb, vipr2, 106926961 [VIPR1], 106905919 [VIPR2]).
- ghrhra group activates gnas group, gnai2b group and gnb1b group.
- calca/106922915 [CALC] activates calcr.
- calcr activates gnas group, gnai2b group and gnb1b group.
- Triiodothyronine activates itgav/itgb3b/106927715 [ITGB3].
- itgav/itgb3b/106927715 [ITGB3] activates plcb2 group and src.
- Thyroxine activates itgav/itgb3b/106927715 [ITGB3].
- Calcitonin gene-related peptide 1/Calcitonin gene-related peptide 2 activates calcr.
- Estradiol-17beta activates esr1/esr2a/106907596 [ESR2] and gper1.
- gper1 activates gnas group.
- esr1/esr2a/106907596 [ESR2] activates src.
- src activates pik3cd group.
- smad1/smad5/smad9 activates smad4a/106909302 [SMAD4]/106923107 [SMAD4].
- pth1r/pth3r activates gnb1b group and gnas group.
- lepb/106926646 [LEP] activates lepr/106928665 [LEPR].
- lepr/106928665 [LEPR] activates jak2a/jak2b.
- adipor2/adipor1a activates appl1.
- appl1 activates stk11/106933334 [STK11].
- mpl activates jak2a/jak2b.

Genes:
- 106906548: phosphatidylinositol 4,5-bisphosphate 3-kinase catalytic subunit alpha isoform-like [K00922; EC 2.7.1.153]
- pik3cd (106917126): phosphatidylinositol 4,5-bisphosphate 3-kinase catalytic subunit delta isoform isoform X1 [K00922; EC 2.7.1.153]
- 106920607: phosphatidylinositol 4,5-bisphosphate 3-kinase catalytic subunit alpha isoform [K00922; EC 2.7.1.153]
- pik3ca (106928990): phosphatidylinositol 4,5-bisphosphate 3-kinase catalytic subunit alpha isoform-like [K00922; EC 2.7.1.153]
- pik3cb (106930552): phosphatidylinositol 4,5-bisphosphate 3-kinase catalytic subunit beta isoform [K00922; EC 2.7.1.153]
- dio1 (106925908): type I iodothyronine deiodinase [K01562; EC 1.21.99.4]
- 106907915: phosphoinositide-3-kinase regulatory subunit alpha/beta/delta [K02649]
- pik3r2 (106908122): phosphoinositide-3-kinase regulatory subunit alpha/beta/delta [K02649]
- pik3r3b (106910271): phosphoinositide-3-kinase regulatory subunit alpha/beta/delta [K02649]
- pik3r1 (106917051): phosphoinositide-3-kinase regulatory subunit alpha/beta/delta [K02649]
- 106919021: phosphoinositide-3-kinase regulatory subunit alpha/beta/delta [K02649]
- 106928883: phosphoinositide-3-kinase regulatory subunit alpha/beta/delta [K02649]
- adra1aa (106921240): adrenergic receptor alpha-1A [K04135]
- 106931624: adrenergic receptor alpha-1A [K04135]
- 106922321: adrenergic receptor alpha-1B [K04136]
- adra1b (106928376): alpha-1B adrenergic receptor [K04136]
- adra1d (106928609): alpha-1D adrenergic receptor [K04137]
- 106914135: adrenergic receptor alpha-2A [K04138]
- adra2a (106916404): alpha-2A adrenergic receptor [K04138]
- adra2b (106921932): adrenergic receptor alpha-2B [K04139]
- 106905564: adrenergic receptor alpha-2C [K04140]
- adra2db (106920867): adrenergic receptor alpha-2C [K04140]
- 106924559: adrenergic receptor alpha-2C [K04140]
- adra2c (106927598): adrenergic receptor alpha-2C [K04140]
- adra2c (106930928): alpha-2C adrenergic receptor [K04140]
- adrb1 (106907511): beta-1 adrenergic receptor [K04141]
- adrb2a (106905742): adrenergic receptor beta-2 [K04142]
- 106917163: adrenergic receptor beta-2 [K04142]
- adrb3a (106914999): adrenergic receptor beta-3 [K04143]
- 106914215: dopamine receptor D1 [K04144]
- 106921771: dopamine receptor D1 [K04144]
- drd1b (106932409): dopamine receptor D1 [K04144]
- drd2l (106917695): dopamine receptor D2 [K04145]
- drd2a (106930113): D(2) dopamine receptor [K04145]
- drd3 (106909294): D(3) dopamine receptor isoform X1 [K04146]
- drd4b (106924555): D(4) dopamine receptor isoform X1 [K04147]
- drd4-rs (106931758): dopamine receptor D4 [K04147]
- agtr1b (106931586): type-1 angiotensin II receptor [K04166]
- agtr2 (106934375): type-2 angiotensin II receptor [K04167]
- cckbra (106906989): cholecystokinin A receptor [K04194]
- cckbrb (106927404): cholecystokinin A receptor [K04194]
- cckar (106932668): cholecystokinin receptor type A [K04194]
- mc1r (106924095): melanocyte-stimulating hormone receptor [K04199]
- mc2r (106925903): melanocortin 2 receptor [K04200]
- mc4r (106925699): melanocortin 4 receptor [K04202]
- 106925898: melanocortin 5 receptor [K04203]
- oprd1a (106911829): delta-type opioid receptor [K04213]
- oprd1b (106919998): delta-type opioid receptor isoform X1 [K04213]
- oprk1 (106916083): kappa-type opioid receptor [K04214]
- oprk1 (106923678): kappa-type opioid receptor [K04214]
- 106927687: mu-type opioid receptor [K04215]
- oprm1 (106933992): mu-type opioid receptor isoform X1 [K04215]
- 106922533: nociceptin receptor [K04216]
- 106907345: somatostatin receptor 2 [K04218]
- 106932498: somatostatin receptor 2 [K04218]
- sstr2a (106932503): somatostatin receptor 2 [K04218]
- sstr3b (106923894): somatostatin receptor 3 [K04219]
- sstr3a (106934047): somatostatin receptor 3 [K04219]
- sstr5 (106908679): somatostatin receptor 5 [K04221]
- 106918435: somatostatin receptor 5 [K04221]
- avpr1aa (106917247): arginine vasopressin receptor 1A [K04226]
- 106922698: arginine vasopressin receptor 1A [K04226]
- avpr2l (106905536): arginine vasopressin receptor 2 [K04228]
- avpr2aa (106914957): vasopressin V2 receptor [K04228]
- avpr2b.1 (106930023): arginine vasopressin receptor 2 [K04228]
- 106931996: arginine vasopressin receptor 2 [K04228]
- 106932960: arginine vasopressin receptor 2 [K04228]
- oxtra (106918475): oxytocin receptor [K04229]
- 106923747: oxytocin receptor [K04229]
- hcrtr2 (106914809): orexin receptor type 2 isoform X1 [K04239]
- gper1 (106903578): G-protein coupled estrogen receptor 1 [K04246]
- gper1 (106934028): G-protein coupled estrogen receptor 1 [K04246]
- fshr (106904201): follicle stimulating hormone receptor [K04247]
- lhcgr (106931773): lutropin-choriogonadotropic hormone receptor [K04248]
- 106933034: lutropin-choriogonadotropic hormone receptor [K04248]
- 106922491: thyrotropin receptor [K04249]
- tshr (106928096): thyrotropin receptor [K04249]
- 106904084: gonadotropin-releasing hormone receptor [K04280]
- 106916690: gonadotropin-releasing hormone receptor [K04280]
- gnrhr4 (106930540): gonadotropin-releasing hormone receptor [K04280]
- 106932704: gonadotropin-releasing hormone receptor [K04280]
- 106916907: thyrotropin-releasing hormone receptor [K04282]
- trhrb (106919178): thyrotropin-releasing hormone receptor [K04282]
- trhra (106919811): thyrotropin-releasing hormone receptor [K04282]
- trhr2 (106921514): thyrotropin-releasing hormone receptor [K04282]
- ghsra (106911690): growth hormone secretagogue receptor [K04284]
- prlhr2a (106915000): prolactin releasing hormone receptor [K04314]
- prlh2r (106918258): prolactin releasing hormone receptor [K04314]
- prlhr2b (106925509): prolactin releasing hormone receptor [K04314]
- 106934030: prolactin releasing hormone receptor [K04314]
- mchr1a (106920273): melanin-concentrating hormone receptor 1 [K04320]
- prkacaa (106906228): cAMP-dependent protein kinase catalytic subunit alpha isoform X1 [K04345; EC 2.7.11.11]
- prkacab (106922057): cAMP-dependent protein kinase catalytic subunit alpha [K04345; EC 2.7.11.11]
- prkacba (106923625): cAMP-dependent protein kinase catalytic subunit alpha-like isoform X1 [K04345; EC 2.7.11.11]
- 106930009: cAMP-dependent protein kinase catalytic subunit alpha-like [K04345; EC 2.7.11.11]
- prkacbb (106931018): cAMP-dependent protein kinase catalytic subunit beta-like isoform X1 [K04345; EC 2.7.11.11]
- gng12b (106920133): guanine nucleotide-binding protein G(I)/G(S)/G(O) subunit gamma-12 [K04347]
- 106930936: guanine nucleotide-binding protein G(I)/G(S)/G(O) subunit gamma-12 [K04347]
- gng12a (106933433): guanine nucleotide-binding protein G(I)/G(S)/G(O) subunit gamma-12 [K04347]
- jak2a (106915593): tyrosine-protein kinase JAK2 [K04447; EC 2.7.10.2]
- jak2b (106933859): tyrosine-protein kinase JAK2-like [K04447; EC 2.7.10.2]
- 106909302: mothers against decapentaplegic homolog 4 [K04501]
- 106923107: mothers against decapentaplegic homolog 4 [K04501]
- smad4a (106923514): mothers against decapentaplegic homolog 4 [K04501]
- rhoab (106903887): Ras homolog gene family, member A [K04513]
- 106905410: Ras homolog gene family, member A [K04513]
- 106918068: Ras homolog gene family, member A [K04513]
- 106925151: Ras homolog gene family, member A [K04513]
- 106926573: Ras homolog gene family, member A [K04513]
- 106931696: Ras homolog gene family, member A [K04513]
- 106931768: Ras homolog gene family, member A [K04513]
- ins (106908579): insulin [K04526]
- insb (106928221): insulin [K04526]
- insra (106916182): insulin receptor-like [K04527; EC 2.7.10.1]
- insrb (106925119): insulin receptor-like [K04527; EC 2.7.10.1]
- 106908774: guanine nucleotide-binding protein G(o) subunit alpha [K04534]
- gnao1b (106921989): guanine nucleotide-binding protein G(o) subunit alpha [K04534]
- gnb1b (106916316): guanine nucleotide-binding protein G(I)/G(S)/G(T) subunit beta-1 [K04536]
- wdr86 (106934170): WD repeat-containing protein 86 [K04536]
- gnb2 (106904740): guanine nucleotide-binding protein G(I)/G(S)/G(T) subunit beta-2 [K04537]
- gnb4 (106929999): guanine nucleotide-binding protein subunit beta-4 isoform X1 [K04538]
- gnb5b (106916681): guanine nucleotide-binding protein subunit beta-5 [K04539]
- gnb5a (106932415): guanine nucleotide-binding protein subunit beta-5 [K04539]
- gng3 (106922665): guanine nucleotide-binding protein G(I)/G(S)/G(O) subunit gamma-3 [K04540]
- gng4 (106930332): guanine nucleotide-binding protein G(I)/G(S)/G(O) subunit gamma-4 [K04541]
- 106917560: guanine nucleotide-binding protein G(I)/G(S)/G(O) subunit gamma-5 [K04542]
- 106924536: guanine nucleotide-binding protein G(I)/G(S)/G(O) subunit gamma-5 [K04542]
- gng5 (106929997): guanine nucleotide-binding protein G(I)/G(S)/G(O) subunit gamma-5 [K04542]
- 106930214: guanine nucleotide-binding protein G(I)/G(S)/G(O) subunit gamma-5 [K04542]
- 106933362: guanine nucleotide-binding protein G(I)/G(S)/G(O) subunit gamma-5 [K04542]
- gng7 (106908316): guanine nucleotide-binding protein G(I)/G(S)/G(O) subunit gamma-7 [K04543]
- gng8 (106921722): guanine nucleotide-binding protein G(I)/G(S)/G(O) subunit gamma-8 [K04544]
- gng10 (106912248): guanine nucleotide-binding protein G(I)/G(S)/G(O) subunit gamma-10 [K04545]
- 106907075: guanine nucleotide-binding protein G(I)/G(S)/G(O) subunit gamma-13 [K04547]
- gng13b (106932947): guanine nucleotide-binding protein G(I)/G(S)/G(O) subunit gamma-13 [K04547]
- gngt1 (106923979): guanine nucleotide-binding protein G(T) subunit gamma-T1 [K04548]
- gngt2b (106919502): guanine nucleotide-binding protein G(I)/G(S)/G(O) subunit gamma-T2 [K04549]
- calcr (106910749): calcitonin receptor [K04576]
- crhr1 (106904181): corticotropin releasing hormone receptor 1 [K04578]
- 106917294: corticotropin releasing hormone receptor 1 [K04578]
- crhr2 (106914247): corticotropin-releasing factor receptor 2 [K04579]
- 106903590: glucagon receptor [K04583]
- gcgra (106911479): glucagon receptor [K04583]
- gcgrb (106928487): glucagon receptor [K04583]
- ghrhrl (106916801): growth hormone-releasing hormone receptor [K04584]
- pth1r (106914251): parathyroid hormone/parathyroid hormone-related peptide receptor isoform X1 [K04585]
- pth3r (106925972): parathyroid hormone receptor 1 [K04585]
- ghrhra (106904411): vasoactive intestinal peptide receptor 1 [K04589]
- vipr1b (106905248): vasoactive intestinal polypeptide receptor 1 [K04589]
- ghrhrb (106919112): vasoactive intestinal peptide receptor 1 [K04589]
- 106926961: vasoactive intestinal peptide receptor 1 [K04589]
- 106905919: vasoactive intestinal peptide receptor 2 [K04590]
- vipr2 (106923596): vasoactive intestinal polypeptide receptor 2 [K04590]
- gnai2b (106916336): guanine nucleotide-binding protein G(i) subunit alpha [K04630]
- 106918490: guanine nucleotide-binding protein G(i) subunit alpha [K04630]
- gnai3 (106918514): guanine nucleotide-binding protein G(i) subunit alpha [K04630]
- 106926353: guanine nucleotide-binding protein G(i) subunit alpha [K04630]
- gnai1 (106927276): guanine nucleotide-binding protein G(i) subunit alpha [K04630]
- 106903417: guanine nucleotide-binding protein G(s) subunit alpha [K04632]
- gnas (106920231): guanine nucleotide-binding protein G(s) subunit alpha [K04632]
- 106912436: guanine nucleotide-binding protein G(q) subunit alpha [K04634]
- 106924508: guanine nucleotide-binding protein G(q) subunit alpha [K04634]
- 106903351: guanine nucleotide-binding protein G(q) subunit alpha-like [K04635]
- 106924511: guanine nucleotide-binding protein subunit alpha-14 [K04636]
- 106903353: guanine nucleotide-binding protein subunit alpha-11-like [K04637]
- 106930495: guanine nucleotide-binding protein subunit alpha-11-like [K04637]
- gna13b (106905790): guanine nucleotide-binding protein subunit alpha-13 [K04639]
- 106928955: guanine nucleotide-binding protein subunit alpha-13 [K04639]
- amh (106908767): anti-mullerian hormone [K04665]
- bmpr1aa (106916311): bone morphogenetic protein receptor type-1A isoform X1 [K04673; EC 2.7.11.30]
- acvr1l (106906216): activin receptor type-1-like [K04675; EC 2.7.11.30]
- acvr1 (106923764): activin receptor type-1 isoform X1 [K04675; EC 2.7.11.30]
- smad1 (106925284): mothers against decapentaplegic homolog 1 [K04676]
- 106904928: signal transducer and activator of transcription 3 [K04692]
- stat3 (106931289): signal transducer and activator of transcription 3 isoform X1 [K04692]
- mchr2b (106923777): melanin-concentrating hormone receptor 2 [K05054]
- lepr (106921193): leptin receptor isoform X1 [K05062]
- 106928665: leptin receptor-like [K05062]
- epor (106934211): erythropoietin receptor-like [K05079]
- ghra (106915271): growth hormone receptor [K05080]
- crfa4 (106919581): growth hormone receptor [K05080]
- ghrb (106926766): growth hormone receptor isoform X1 [K05080]
- prlra (106918656): prolactin receptor [K05081]
- mpl (106905403): uncharacterized protein LOC106905403 [K05082]
- igf1ra (106915580): insulin-like growth factor 1 receptor [K05087; EC 2.7.10.1]
- 106920161: insulin-like growth factor 1 receptor isoform X1 [K05087; EC 2.7.10.1]
- 106905855: cholecystokinin [K05226]
- cckb (106931512): cholecystokinin [K05226]
- 106931522: cholecystokinin [K05226]
- 106905501: proopiomelanocortin [K05228]
- 106919916: proopiomelanocortin [K05228]
- pomca (106924457): proopiomelanocortin [K05228]
- pmchl (106920570): pro-melanin-concentrating hormone [K05229]
- pmch (106925434): pro-MCH isoform X1 [K05229]
- sst5 (106907528): somatostatin [K05237]
- 106929772: somatostatin [K05237]
- sst1.1 (106929773): somatostatin [K05237]
- avp (106920241): oxytocin-neurophysin 1 [K05242]
- 106930088: oxytocin-neurophysin 1 [K05243]
- hcrt (106931286): orexin [K05246]
- fshb (106911816): follitropin subunit beta [K05251]
- 106925136: thyrotropin subunit beta [K05251]
- tshba (106925557): thyrotropin subunit beta [K05251]
- gnrh3 (106914142): gonadotropin-releasing hormone [K05252]
- gnrh2 (106927195): progonadoliberin-2 [K05252]
- trh (106928830): thyrotropin releasing hormone [K05253]
- crhb (106903241): corticoliberin [K05256]
- ucn3l (106906383): urocortin 2/3 [K05257]
- 106933605: urocortin 2/3 [K05257]
- 106907446: glucagon [K05259]
- gcgb (106909716): glucagon [K05259]
- ghrh (106917985): growth hormone-releasing hormone [K05260]
- vip (106933849): vasoactive intestinal peptide [K05264]
- mlnr (106914372): motilin receptor [K05266]
- 106933020: motilin receptor [K05266]
- prlh2 (106919740): prolactin-releasing peptide [K05269]
- lepb (106918889): leptin [K05424]
- 106926646: leptin [K05424]
- epoa (106932015): erythropoietin [K05437]
- gh1 (106908006): growth hormone [K05438]
- smtla (106925567): growth hormone [K05438]
- prl2 (106908751): prolactin [K05439]
- prl (106932738): prolactin [K05439]
- igf3 (106924487): insulin-like growth factor 1 [K05459]
- igf1 (106925431): insulin-like growth factor I [K05459]
- 106911422: thyroid hormone receptor alpha isoform X1 [K05547]
- 106913185: thyroid hormone receptor alpha [K05547]
- src (106927666): proto-oncogene tyrosine-protein kinase Src-like isoform X1 [K05704; EC 2.7.10.2]
- src (106929012): proto-oncogene tyrosine-protein kinase Src isoform X1 [K05704; EC 2.7.10.2]
- 106907776: dopamine receptor D5 [K05840]
- drd5a (106927136): dopamine receptor D5 [K05840]
- 106933025: dopamine receptor D5 [K05840]
- 106904663: 1-phosphatidylinositol 4,5-bisphosphate phosphodiesterase beta-1-like [K05858; EC 3.1.4.11]
- plcb2 (106913919): 1-phosphatidylinositol 4,5-bisphosphate phosphodiesterase beta-2 [K05858; EC 3.1.4.11]
- plcb1l (106926785): 1-phosphatidylinositol 4,5-bisphosphate phosphodiesterase beta-1 isoform X1 [K05858; EC 3.1.4.11]
- plcb4b (106927347): 1-phosphatidylinositol 4,5-bisphosphate phosphodiesterase beta-4 isoform X1 [K05858; EC 3.1.4.11]
- plcb3 (106929282): 1-phosphatidylinositol 4,5-bisphosphate phosphodiesterase beta-3-like isoform X1 [K05858; EC 3.1.4.11]
- itgav (106929168): integrin alpha-V [K06487]
- itgb3b (106907592): integrin beta-3 [K06493]
- 106927715: integrin beta-3-like [K06493]
- 106906991: insulin receptor substrate 2 [K07187]
- irs2b (106927476): insulin receptor substrate 2 [K07187]
- irs4b (106929252): insulin receptor substrate 2 [K07187]
- adipor2 (106921111): adiponectin receptor protein 2-like [K07297]
- adipor1a (106928167): adiponectin receptor protein 1 [K07297]
- stk11 (106905428): serine/threonine-protein kinase STK11 [K07298; EC 2.7.11.1]
- 106933334: serine/threonine-protein kinase STK11-like [K07298; EC 2.7.11.1]
- 106906174: cGMP-dependent protein kinase 1-like isoform X1 [K07376; EC 2.7.11.12]
- 106915466: cGMP-dependent protein kinase 1-like [K07376; EC 2.7.11.12]
- 106929127: cGMP-dependent protein kinase 1-like isoform X1 [K07376; EC 2.7.11.12]
- gnb3b (106919898): guanine nucleotide-binding protein G(I)/G(S)/G(T) subunit beta-3 [K07825]
- gnb3a (106927928): guanine nucleotide-binding protein G(I)/G(S)/G(T) subunit beta-3 [K07825]
- gng2 (106904769): guanine nucleotide-binding protein G(I)/G(S)/G(O) subunit gamma-2 [K07826]
- rapgef3 (106904967): Rap guanine nucleotide exchange factor 3 [K08014]
- 106929592: islet amyloid polypeptide [K08039]
- 106914433: adenylate cyclase type 1-like [K08041; EC 4.6.1.1]
- 106925933: adenylate cyclase type 1-like isoform X1 [K08041; EC 4.6.1.1]
- adcy2b (106922633): adenylate cyclase type 2-like [K08042; EC 4.6.1.1]
- adcy2a (106926897): adenylate cyclase type 2-like isoform X1 [K08042; EC 4.6.1.1]
- adcy3a (106920589): adenylate cyclase type 3 isoform X1 [K08043; EC 4.6.1.1]
- adcy3b (106920816): adenylate cyclase type 3-like [K08043; EC 4.6.1.1]
- adcy5 (106925846): adenylate cyclase type 5 isoform X1 [K08045; EC 4.6.1.1]
- 106906069: adenylate cyclase type 6-like [K08046; EC 4.6.1.1]
- 106910254: adenylate cyclase type 6-like [K08046; EC 4.6.1.1]
- 106914961: adenylate cyclase type 6-like [K08046; EC 4.6.1.1]
- adcy7 (106927339): adenylate cyclase type 2-like isoform X1 [K08047; EC 4.6.1.1]
- 106905188: adenylate cyclase type 8-like isoform X1 [K08048; EC 4.6.1.1]
- 106910104: adenylate cyclase type 8-like isoform X1 [K08048; EC 4.6.1.1]
- adcy8 (106928777): adenylate cyclase type 8 [K08048; EC 4.6.1.1]
- adcy9b (106915777): adenylate cyclase type 9-like isoform X1 [K08049; EC 4.6.1.1]
- 106922027: adenylate cyclase type 9-like isoform X1 [K08049; EC 4.6.1.1]
- adcy9a (106933946): adenylate cyclase type 9-like [K08049; EC 4.6.1.1]
- slc16a10 (106932119): MFS transporter, MCT family, solute carrier family 16 (monocarboxylic acid transporters), member 10 [K08187]
- slc16a2 (106930443): MFS transporter, MCT family, solute carrier family 16 (monocarboxylic acid transporters), member 2 [K08231]
- thrb (106904885): thyroid hormone receptor beta isoform X1 [K08362]
- ramp2 (106917494): receptor activity modifying protein 2 [K08448]
- ramp2 (106929695): receptor activity modifying protein 2 [K08448]
- 106911151: receptor activity modifying protein 3 [K08449]
- lhb (106908918): lutropin subunit beta [K08521]
- cga (106926302): glycoprotein hormones alpha chain [K08522]
- esr1 (106920052): LOW QUALITY PROTEIN: estrogen receptor [K08550]
- esr2a (106905653): estrogen receptor beta-like isoform X1 [K08551]
- 106907596: estrogen receptor beta-like isoform X1 [K08551]
- appl1 (106905981): DCC-interacting protein 13-alpha [K08733]
- 106910951: solute carrier organic anion transporter family member 1C1-like [K08747]
- agt (106904009): angiotensinogen [K09821]
- 106927210: signal transducer and activator of transcription 5B-like isoform X1 [K11224]
- stat5a (106931287): signal transducer and activator of transcription 5B-like [K11224]
- gucy2cb (106904132): heat-stable enterotoxin receptor-like [K12320; EC 4.6.1.2]
- gucy2ca (106930565): heat-stable enterotoxin receptor-like isoform X1 [K12320; EC 4.6.1.2]
- 106912723: atrial natriuretic peptide receptor 1-like isoform X1 [K12323; EC 4.6.1.2]
- 106912820: atrial natriuretic peptide receptor 1-like isoform X1 [K12323; EC 4.6.1.2]
- npr2 (106920581): atrial natriuretic peptide receptor 2-like [K12324; EC 4.6.1.2]
- 106928563: atrial natriuretic peptide receptor 1-like [K12324; EC 4.6.1.2]
- calca (106921704): calcitonin [K12332]
- 106922915: calcitonin [K12332]
- nppa (106925028): natriuretic peptide A [K12334]
- nppal (106925033): C-type natriuretic peptide 3-like isoform X1 [K12336]
- nppc (106931642): C-type natriuretic peptide [K12336]
- nos1 (106919449): nitric oxide synthase, brain isoform X1 [K13240; EC 1.14.13.39]
- bmpr1bb (106905033): bone morphogenetic protein receptor type-1B-like [K13578; EC 2.7.11.30]
- bmpr1ba (106916788): bone morphogenetic protein receptor type-1B-like [K13578; EC 2.7.11.30]
- igf2b (106905258): insulin-like growth factor 2 [K13769]
- 106910073: solute carrier family 40 (iron-regulated transporter), member 1 [K14685]
- slc40a1 (106927511): solute carrier family 40 (iron-regulated transporter), member 1 [K14685]
- hephl1b (106905507): hephaestin-like protein 1 isoform X1 [K14735; EC 1.16.3.1]
- 106932262: hephaestin-like protein 1 isoform X1 [K14735; EC 1.16.3.1]
- pdyn (106926572): proenkephalin B (prodynorphin) [K15840]
- 106904791: insulin receptor substrate 1 [K16172]
- 106934130: insulin receptor substrate 1 [K16172]
- smad5 (106928919): mothers against decapentaplegic homolog 5 [K16790]
- smad9 (106922231): mothers against decapentaplegic homolog 9 [K16791]
- dio2 (106926081): type II iodothyronine deiodinase-like [K17904; EC 1.21.99.4]
- dio2 (106932062): type II iodothyronine deiodinase [K17904; EC 1.21.99.4]
- 106913229: proenkephalin A [K18832]
- prkg2 (106922336): cGMP-dependent protein kinase 2 [K19477; EC 2.7.11.12]
- prkg3 (106928310): cGMP-dependent protein kinase 2-like [K19477; EC 2.7.11.12]
- hamp (106916489): hepcidin [K23106]
- 106919804: hepcidin [K23106]
- ucn1 (106917233): urocortin [K23142]
- pnocb (106907963): prepronociceptin [K25696]
- pnoca (106930313): prepronociceptin [K25696]

This pathway is Hormone signaling - Poecilia mexicana (shortfin molly).
KEGG pathway pmei04081
Class: Environmental Information Processing > Signaling molecules and interaction
